Path2Models BMID000000140319: Sulfur metabolism
Organism: Plasmodium falciparum (isolate 3D7)
1 reaction and 1 gene.
The model assigns no subsystems; reactions are grouped by the KEGG pathway of their KEGG reaction, so a group may be only a fragment of its pathway. Arrows are two-way because the pipeline did not curate directions.

- H(+) + hydrogen cyanide + trioxidosulfanidosulfate(1-) <-> H(+) + isothiocyanic acid + HSO(3)(-) in the intracellular. thiosulfate:cyanide sulfurtranserase (EC 2.8.1.1), encoded by MetaCyc_PFL0320W_MONOMER.